A KEGG organism pathway
Organism: Propionimicrobium sp. PCR01-08-3 (Prokaryotes > Bacteria > Actinomycetota > Propionimicrobium)
Genes are placed on KEGG's reference pathway by orthology. The organism may not use every step.

[Reactions]
  Nitrite => Nitric oxide. Nitric oxide + H2O + Ferricytochrome c <=> Nitrite + Ferrocytochrome c + H+ (R00783, EC 1.7.2.1). Catalysed by nitrite reductase (NO-forming): QQ658_00990.
  Nitrite => Nitric oxide. Nitric oxide + H2O + Oxidized azurin <=> Nitrite + Reduced azurin + H+ (R00785, EC 1.7.2.1). Catalysed by nitrite reductase (NO-forming): QQ658_00990.
  Nitric oxide => Nitrous oxide. 2 Nitric oxide + 2 Ferrocytochrome c + 2 H+ <=> Nitrous oxide + 2 Ferricytochrome c + H2O (R00294, EC 1.7.2.5). Catalysed by nitric oxide reductase subunit B: QQ658_05050.
  Nitrite => Ammonia. Ammonia + 2 H2O + 6 Ferricytochrome c <=> Nitrite + 6 Ferrocytochrome c + 6 H+ (R05712, EC 1.7.2.2). Catalysed by nitrite reductase (cytochrome c-552): QQ658_01005; cytochrome c nitrite reductase small subunit: nrfH (QQ658_01000).
  Ammonia => L-Glutamine. ATP + L-Glutamate + Ammonia <=> ADP + Orthophosphate + L-Glutamine (R00253, EC 6.3.1.2). Catalysed by glutamine synthetase: glnA (QQ658_09340), glnA (QQ658_09485).
  L-Glutamate <=> Ammonia. L-Glutamate + NAD+ + H2O <=> 2-Oxoglutarate + Ammonia + NADH + H+ (R00243, EC 1.4.1.2). Catalysed by glutamate dehydrogenase: QQ658_05315.
  L-Glutamate <=> Ammonia. L-Glutamate + NADP+ + H2O <=> 2-Oxoglutarate + Ammonia + NADPH + H+ (R00248, EC 1.4.1.13, 1.4.1.4). Catalysed by glutamate dehydrogenase (NADP+): gdhA (QQ658_14855); glutamate synthase (NADPH) large chain: gltB (QQ658_05820); glutamate synthase (NADPH) small chain: QQ658_05825, QQ658_06710.
  L-Glutamine => L-Glutamate. 2 L-Glutamate + NADP+ <=> L-Glutamine + 2-Oxoglutarate + NADPH + H+ (R00114, EC 1.4.1.13). Catalysed by glutamate synthase (NADPH) large chain: gltB; glutamate synthase (NADPH) small chain: QQ658_05825, QQ658_06710.
  CO2 => HCO3-. HCO3- + H+ <=> CO2 + H2O (R10092, EC 4.2.1.1). Catalysed by carbonic anhydrase: QQ658_07675.
  2-Nitropropane => Nitrite. Ethylnitronate + Oxygen + Reduced FMN <=> Acetaldehyde + Nitrite + FMN + H2O (R00025, EC 1.13.12.16). Catalysed by nitronate monooxygenase: QQ658_10985.

[Compounds on the reference map, across all species]
Oxygen; CO2; Ammonia; L-Glutamate; Formate; L-Glutamine; Nitrite; Carbamoyl phosphate; Hydroxylamine; Nitrate; HCO3-; Formamide; Nitric oxide; Nitrogen; Nitrile; Nitrous oxide; Cyanate; Carbamate; Hydrazine; Nitroalkane

This pathway is Nitrogen metabolism - Propionimicrobium sp. PCR01-08-3.
KEGG pathway prop00910
Class: Metabolism > Energy metabolism

The biological process of the nitrogen cycle is a complex interplay among many microorganisms catalyzing different reactions, where nitrogen is found in various oxidation states ranging from +5 in nitrate to -3 in ammonia. The core nitrogen cycle involves four reduction pathways and two oxidation pathways. Nitrogen fixation is the process of reducing atmospheric molecular nitrogen to ammonia, a biologically useful reduced form incorporated into amino acids and other vital compounds. The ability of fixing atmospheric nitrogen by the nitrogenase enzyme complex is present in restricted prokaryotes (diazotrophs). The other reduction pathways are assimilatory nitrate reduction and dissimilatory nitrate reduction both for conversion to ammonia, and denitrification. Denitrification is a respiration in which nitrate or nitrite is reduced as a terminal electron acceptor under low oxygen or anoxic conditions, producing gaseous nitrogen compounds (N2, NO and N2O) to the atmosphere. The two oxidation pathways are nitrification and anaerobic ammonium oxidation (anammox). Nitrification is the oxidation of ammonia (NH3) with oxygen into nitrite followed by the oxidation of nitrite into nitrate. The first step is performed by ammonia-oxidizing microorganisms (e.g., Nitrosomonas and Nitrosococcus) and the second step by nitrite-oxidizing microorganisms (e.g., Nitrobacter). Anammox is a biochemical process of oxidizing ammonium (NH4+) into dinitrogen gas (N2) using nitrite as an electron acceptor. It occurs in the anammoxosome, a membrane bound compartment inside the cytoplasm, of anammox bacteria (e.g., Planctomycetes).

[Related pathways]
  Arginine biosynthesis; Alanine, aspartate and glutamate metabolism; Cyanoamino acid metabolism; Glyoxylate and dicarboxylate metabolism; Methane metabolism; Other carbon fixation pathways
